A KEGG organism pathway
Organism: Paenibacillus rhizovicinus (Prokaryotes > Bacteria > Bacilli > Paenibacillus)
Derived from the reference map by orthology, which does not show that the pathway is active here.

Reaction sequence 1:
1) D-Galactose <=> alpha-D-Galactose (R10619, EC 5.1.3.3). Catalysed by aldose 1-epimerase: GZH47_24985, GZH47_25905.
2) alpha-D-Galactose => alpha-D-Galactose 1-phosphate. ATP + alpha-D-Galactose <=> ADP + alpha-D-Galactose 1-phosphate (R01092, EC 2.7.1.6). Catalysed by galactokinase: GZH47_08180.
3) alpha-D-Galactose 1-phosphate + UDP-glucose <=> UDP-alpha-D-galactose + D-Glucose 1-phosphate. UDP-glucose + alpha-D-Galactose 1-phosphate <=> D-Glucose 1-phosphate + UDP-alpha-D-galactose (R00955, EC 2.7.7.12). Catalysed by UDPglucose--hexose-1-phosphate uridylyltransferase: GZH47_08170.
4) UDP-alpha-D-galactose <=> UDP-glucose. UDP-glucose <=> UDP-alpha-D-galactose (R00291, EC 5.1.3.2). Catalysed by UDP-glucose 4-epimerase: galE (GZH47_08175).

Further reactions:
- D-Galactonate => 2-Dehydro-3-deoxy-D-galactonate. D-Galactonate <=> 2-Dehydro-3-deoxy-D-galactonate + H2O (R03033, EC 4.2.1.6). Catalysed by galactonate dehydratase: GZH47_10980, dgoD (GZH47_20910), dgoD (GZH47_22625).
- D-Tagatose 6-phosphate <=> D-Tagatose 1,6-bisphosphate. D-Tagatose 6-phosphate + ATP <=> D-Tagatose 1,6-bisphosphate + ADP (R03236, EC 2.7.1.11). Catalysed by 6-phosphofructokinase 1: pfkA (GZH47_06845).
- D-Tagatose 6-phosphate <=> D-Tagatose 1,6-bisphosphate. CTP + D-Tagatose 6-phosphate <=> CDP + D-Tagatose 1,6-bisphosphate (R03237, EC 2.7.1.11). Catalysed by 6-phosphofructokinase 1: pfkA.
- D-Tagatose 6-phosphate <=> D-Tagatose 1,6-bisphosphate. UTP + D-Tagatose 6-phosphate <=> UDP + D-Tagatose 1,6-bisphosphate (R03238, EC 2.7.1.11). Catalysed by 6-phosphofructokinase 1: pfkA.
- D-Tagatose 6-phosphate <=> D-Tagatose 1,6-bisphosphate. ITP + D-Tagatose 6-phosphate <=> IDP + D-Tagatose 1,6-bisphosphate (R03239, EC 2.7.1.11). Catalysed by 6-phosphofructokinase 1: pfkA.
- D-Galactose <=> D-Tagatose (R13545, EC 5.3.1.4). Catalysed by L-arabinose isomerase: araA (GZH47_10210), GZH47_17210.
- Lactose => alpha-D-Glucose + D-Galactose. Lactose + H2O <=> alpha-D-Glucose + D-Galactose (R01678, EC 3.2.1.23). Catalysed by beta-galactosidase: GZH47_09375, GZH47_12675.
- alpha-D-Glucose <=> alpha-D-Glucose 6-phosphate. ATP + alpha-D-Glucose <=> ADP + alpha-D-Glucose 6-phosphate (R01786, EC 2.7.1.2). Catalysed by glucokinase: GZH47_14765, GZH47_17795, GZH47_23400, GZH47_23835, GZH47_24610.
- Galactan => D-Galactose. Galactan + H2O <=> D-Galactose + Galactan (R01105, EC 3.2.1.23). Catalysed by beta-galactosidase: GZH47_09375, GZH47_12675; beta-galactosidase: GZH47_09730, GZH47_09945, GZH47_21825, GZH47_22630, GZH47_25730, GZH47_30545.
- alpha-D-Galactosyl-(1->3)-1D-myo-inositol <=> D-Galactose + myo-Inositol. alpha-D-Galactosyl-(1->3)-1D-myo-inositol + H2O <=> myo-Inositol + D-Galactose (R01194, EC 3.2.1.22). Catalysed by alpha-galactosidase: melA (GZH47_11505), melA (GZH47_20170), GZH47_27155; alpha-galactosidase: GZH47_13915, GZH47_25240, GZH47_27100, GZH47_32010.
- Sucrose + alpha-D-Galactosyl-(1->3)-1D-myo-inositol => Raffinose. alpha-D-Galactosyl-(1->3)-1D-myo-inositol + Sucrose <=> myo-Inositol + Raffinose (R02411, EC 2.4.1.82). Catalysed by raffinose synthase: GZH47_03230.
- Raffinose => Sucrose. Raffinose + H2O <=> D-Galactose + Sucrose (R01103, EC 3.2.1.22). Catalysed by alpha-galactosidase: melA, GZH47_27155; alpha-galactosidase: GZH47_13915, GZH47_25240, GZH47_27100, GZH47_32010.
- Sucrose => D-Glucose + D-Fructose. Sucrose + H2O <=> D-Fructose + D-Glucose (R00801, EC 3.2.1.26). Catalysed by beta-fructofuranosidase: GZH47_19535, GZH47_21885.
- Raffinose => Melibiose. Raffinose + H2O <=> Melibiose + D-Fructose (R02410, EC 3.2.1.26). Catalysed by beta-fructofuranosidase: GZH47_19535, GZH47_21885.
- Melibiose => D-Galactose + D-Glucose. Melibiose + H2O <=> D-Galactose + D-Glucose (R01101, EC 3.2.1.22). Catalysed by alpha-galactosidase: melA, GZH47_27155; alpha-galactosidase: GZH47_13915, GZH47_25240, GZH47_27100, GZH47_32010.
- Stachyose => D-Galactose + Raffinose. Stachyose + H2O <=> Raffinose + D-Galactose (R03634, EC 3.2.1.22). Catalysed by alpha-galactosidase: melA, GZH47_27155; alpha-galactosidase: GZH47_13915, GZH47_25240, GZH47_27100, GZH47_32010.
- Stachyose => D-Gal alpha 1->6D-Gal alpha 1->6D-Glucose. Stachyose + H2O <=> D-Gal alpha 1->6D-Gal alpha 1->6D-Glucose + D-Fructose (R03635, EC 3.2.1.26). Catalysed by beta-fructofuranosidase: GZH47_19535, GZH47_21885.
- D-Gal alpha 1->6D-Gal alpha 1->6D-Glucose => Melibiose + D-Galactose. D-Gal alpha 1->6D-Gal alpha 1->6D-Glucose + H2O <=> D-Galactose + Melibiose (R05549, EC 3.2.1.22). Catalysed by alpha-galactosidase: melA, GZH47_27155; alpha-galactosidase: GZH47_13915, GZH47_25240, GZH47_27100, GZH47_32010.
- D-Glucose 1-phosphate <=> UDP-glucose. UTP + D-Glucose 1-phosphate <=> Diphosphate + UDP-glucose (R00289, EC 2.7.7.9). Catalysed by UTP--glucose-1-phosphate uridylyltransferase: galU (GZH47_08380), galU (GZH47_12375), galU (GZH47_20620), galU (GZH47_28355).
- D-Glucose 1-phosphate <=> alpha-D-Glucose 6-phosphate (R00959, EC 5.4.2.2). Catalysed by phosphoglucomutase: GZH47_18305.
- 3-beta-D-Galactosyl-sn-glycerol <=> Glycerol + D-Galactose. 3-beta-D-Galactosyl-sn-glycerol + H2O <=> D-Galactose + Glycerol (R01104, EC 3.2.1.22). Catalysed by alpha-galactosidase: melA, GZH47_27155; alpha-galactosidase: GZH47_13915, GZH47_25240, GZH47_27100, GZH47_32010.
- Epimelibiose <=> D-Mannose + D-Galactose. Epimelibiose + H2O <=> D-Mannose + D-Galactose (R01329, EC 3.2.1.22). Catalysed by alpha-galactosidase: melA, GZH47_27155; alpha-galactosidase: GZH47_13915, GZH47_25240, GZH47_27100, GZH47_32010.
- Melibiitol <=> D-Sorbitol + D-Galactose. Melibiitol + H2O <=> D-Sorbitol + D-Galactose (R02926, EC 3.2.1.22). Catalysed by alpha-galactosidase: melA, GZH47_27155; alpha-galactosidase: GZH47_13915, GZH47_25240, GZH47_27100, GZH47_32010.

This pathway is Galactose metabolism - Paenibacillus rhizovicinus.
KEGG pathway prz00052
Class: Metabolism > Carbohydrate metabolism

Modules complete in this genome:
- Galactose degradation, Leloir pathway, galactose => alpha-D-glucose-1P (M00632)
- UDP-Gal biosynthesis, Gal => UDP-Gal (M00554)
